Organism: Baia soyae. Proteins placed by automatic annotation (unreviewed entries).

Sub-pathway: L-ornithine and urea from L-arginine
Step 1 of 1: arginase (EC 3.5.3.1). Genes: EDD57_14519 (A0A4R2RVH2)
  L-arginine + H2O = urea + L-ornithine [RHEA:20569]

Pathway: urea cycle (nitrogen metabolism) in Baia soyae.
